Organism: Thermomonas brevis KACC 16975, genome GCF_014395425.1 (Gammaproteobacteria); 10 of 12 orthologous groups of one pathway present.

- ArgA, N-acetylglutamate synthase (COG1246; EC 2.3.1.1): H9L17_RS07395 (WP_187571683.1, 147 aa), H9L17_RS14835 (WP_187570183.1, 161 aa)
- ArgC, N-acetyl-gamma-glutamylphosphate reductase (COG0002; EC 1.2.1.38): H9L17_RS14650 (WP_187570150.1, 315 aa)
- ArgD, Acetylornithine aminotransferase (COG0160; EC 2.6.1.11): H9L17_RS08075 (WP_246455041.1, 429 aa)
- ArgD, Acetylornithine aminotransferase (COG4992; EC 2.6.1.11;EC 2.6.1.17): H9L17_RS03220 (WP_187570927.1, 497 aa), H9L17_RS10935 (WP_187569484.1, 411 aa)
- ArgE, Acetylornithine deacetylase (COG0624; EC 3.5.1.16): H9L17_RS02905 (WP_187570874.1, 502 aa), H9L17_RS03825 (WP_187571037.1, 377 aa), H9L17_RS05710 (WP_187571375.1, 434 aa), H9L17_RS14640 (WP_187570149.1, 361 aa)
- CarA, Carbamoylphosphate synthase small subunit (COG0505; EC 6.3.5.5): H9L17_RS00195 (WP_187570416.1, 381 aa)
- CarB, Carbamoylphosphate synthase large subunit (COG0458; EC 6.3.5.5): H9L17_RS00200 (WP_187570417.1, 1082 aa)
- ArgF, Ornithine carbamoyltransferase (COG0078; EC 2.1.3.3): H9L17_RS14630 (WP_187570147.1, 335 aa)
- ArgG, Argininosuccinate synthase (COG0137; EC 6.3.4.5): H9L17_RS14635 (WP_187570148.1, 400 aa)
- ArgH, Argininosuccinate lyase (COG0165; EC 4.3.2.1): H9L17_RS14655 (WP_187570151.1, 430 aa)
Not found in this genome: ArgJ (COG1364), ArgB (COG0548)

Pathway or system: Arginine biosynthesis.
